Nutrient uptake > metal homeostasis > iron > regulation > bHLH-Ib-class iron/copper homeostasis regulator
Solanum lycopersicum, MapMan bin assignment (PLAZA 5.0)

Identifier: 25.4.2.1.6
Parent bin: Nutrient uptake > metal homeostasis > iron > regulation

Genes assigned to this bin (3):
- Solyc10g079650.2
- Solyc10g079680.3
- Solyc10g079660.3
